Photosynthesis > photophosphorylation > photosystem II > photosynthetic acclimation > regulatory acetylation > lysine acetyltransferase (NSI)
Magnolia biondii, MapMan bin assignment (PLAZA 5.0)

Identifier: 1.1.1.5.2.1
Parent bin: Photosynthesis > photophosphorylation > photosystem II > photosynthetic acclimation > regulatory acetylation

Genes assigned to this bin (1):
- MBI15_g36681_MAGBIO
